UMP biosynthesis via salvage pathway in Parashewanella curva

Class: Pyrimidine metabolism. Proteins placed by automatic annotation (unreviewed entries).

Sub-pathway: UMP from uridine
Step 1 of 1: uridine/cytidine kinase (EC 2.7.1.48). Genes: udk (D5018_03220, A0A3L8Q0H5)
  uridine + ATP = UMP + ADP + H(+) [RHEA:16825]
  cytidine + ATP = CMP + ADP + H(+) [RHEA:24674]

Sub-pathway: uracil from uridine (phosphorylase route)
Step 1 of 1: uridine phosphorylase (EC 2.4.2.3); pyrimidine-nucleoside phosphorylase (EC 2.4.2.2). Genes: D5018_06575 (A0A3L8PYM7)
  uridine + phosphate = alpha-D-ribose 1-phosphate + uracil [RHEA:24388]

Sub-pathway: UMP from uracil
Step 1 of 1: uracil phosphoribosyltransferase (EC 2.4.2.9). Genes: upp (D5018_19130, A0A3L8PRQ2)
  UMP + diphosphate = 5-phospho-alpha-D-ribose 1-diphosphate + uracil [RHEA:13017]
